Other glycan degradation - Solenopsis invicta (red fire ant)
KEGG pathway soc00511
Organism: Solenopsis invicta (red fire ant) (Eukaryotes > Animals > Insects > Hymenoptera)
Genes are placed on KEGG's reference pathway by orthology. The organism may not use every step.
Class: Metabolism > Glycan biosynthesis and metabolism

## Genes
- 105199428: beta-galactosidase [K12309; EC 3.2.1.23]
- 105203842: beta-hexosaminidase subunit beta [K12373; EC 3.2.1.52]
- Hexo1 (105204372): chitooligosaccharidolytic beta-N-acetylglucosaminidase [K12373; EC 3.2.1.52]
- 105199928: hexosaminidase [K14459; EC 3.2.1.52]
- 105202946: hexosaminidase [K14459; EC 3.2.1.52]
- isoform: X1 [K14459; EC 3.2.1.52]
- fdl (105204381): probable beta-hexosaminidase fdl isoform X5 [K20730; EC 3.2.1.52]
- alpha-Man-IIb (105207885): alpha-mannosidase 2 [K01191; EC 3.2.1.24]
- LManII (105208102): lysosomal alpha-mannosidase isoform X1 [K12311; EC 3.2.1.24]
- beta-Man (105193320): beta-mannosidase isoform X2 [K01192; EC 3.2.1.25]
- 105193463: cytosolic endo-beta-N-acetylglucosaminidase isoform X1 [K01227; EC 3.2.1.96]
- 105196147: alpha-L-fucosidase [K01206; EC 3.2.1.51]
- Fuca (105196149): alpha-L-fucosidase [K01206; EC 3.2.1.51]
- 105204737: N(4)-(Beta-N-acetylglucosaminyl)-L-asparaginase [K01444; EC 3.5.1.26]
- 105194828: lysosomal acid glucosylceramidase isoform X1 [K01201; EC 3.2.1.45]
- 105200798: lysosomal acid glucosylceramidase [K01201; EC 3.2.1.45]

## Related pathways
- N-Glycan biosynthesis; Glycosphingolipid biosynthesis - ganglio series
